# Nutrient uptake > nitrogen assimilation > nitrate uptake system > nitrate transporter (NRT2)

Organism: Digitaria exilis
Source: MapMan bin assignment (PLAZA 5.0)

Genes assigned to this bin (9):
- Dexi5A01G0017480
- Dexi1A01G0001030
- Dexi1A01G0000980
- Dexi5B01G0017780
- Dexi1A01G0001020
- Dexi1B01G0000910
- Dexi1B01G0000950
- Dexi1B01G0000960
- Dexi5B01G0024800

Identifier: 25.1.2.5
Parent bin: Nutrient uptake > nitrogen assimilation > nitrate uptake system
